# Bostr.2618s0066 targets

Organism: Boechera stricta
Source: PlantRegMap
Method: promoter scan with the factor's binding motif, no further support

Genes with the motif in their promoter (589):
Bostr.0124s0043, Bostr.0124s0157, Bostr.0124s0184, Bostr.0124s0190, Bostr.0142s0003, Bostr.0556s0006, Bostr.0556s0038, Bostr.0556s0041, Bostr.0556s0047, Bostr.0556s0085, Bostr.0556s0088, Bostr.0556s0089, Bostr.0556s0090, Bostr.0556s0122, Bostr.0556s0176, Bostr.0556s0222, Bostr.0556s0259, Bostr.0556s0312, Bostr.0556s0343, Bostr.0556s0383, Bostr.0556s0385, Bostr.0556s0408, Bostr.0556s0491, Bostr.0556s0493, Bostr.0556s0513,
Bostr.0556s0555, Bostr.0556s0698, Bostr.0556s0701, Bostr.0556s0726, Bostr.0556s0744, Bostr.0556s0752, Bostr.0556s0785, Bostr.0568s0240, Bostr.0568s0334, Bostr.0568s0378, Bostr.0568s0413, Bostr.0568s0486, Bostr.0568s0500, Bostr.0568s0571, Bostr.0597s0035, Bostr.0597s0109, Bostr.0597s0150, Bostr.0597s0164, Bostr.0597s0208, Bostr.0697s0012, Bostr.0697s0039, Bostr.0697s0045, Bostr.10040s0003, Bostr.10040s0014, Bostr.10040s0019,
Bostr.10040s0027, Bostr.10040s0046, Bostr.10040s0058, Bostr.10040s0060, Bostr.10040s0105, Bostr.10040s0155, Bostr.10040s0217, Bostr.10040s0219, Bostr.10040s0222, Bostr.10040s0223, Bostr.10040s0237, Bostr.10040s0239, Bostr.10040s0318, Bostr.10058s0010, Bostr.10058s0019, Bostr.10064s0028, Bostr.10064s0051, Bostr.10064s0062, Bostr.10199s0143, Bostr.10199s0152, Bostr.10273s0018, Bostr.10273s0030, Bostr.10273s0141, Bostr.10273s0209, Bostr.10273s0249,
Bostr.10273s0291, Bostr.10273s0438, Bostr.10273s0462, Bostr.1040s0011, Bostr.1040s0038, Bostr.1040s0077, Bostr.10689s0011, Bostr.10689s0036, Bostr.10689s0094, Bostr.10689s0134, Bostr.11214s0001, Bostr.11793s0030, Bostr.11793s0106, Bostr.12302s0044, Bostr.12302s0051, Bostr.12302s0070, Bostr.12302s0076, Bostr.12302s0082, Bostr.12302s0110, Bostr.12302s0111, Bostr.12302s0144, Bostr.12550s0001, Bostr.12645s0038, Bostr.12659s0035, Bostr.12659s0072,
Bostr.12659s0123, Bostr.12659s0211, Bostr.12659s0247, Bostr.12659s0248, Bostr.12659s0262, Bostr.12659s0301, Bostr.12659s0302, Bostr.12659s0304, Bostr.12659s0309, Bostr.12659s0320, Bostr.12659s0423, Bostr.12722s0004, Bostr.13083s0020, Bostr.13083s0027, Bostr.13083s0038, Bostr.13083s0061, Bostr.13129s0104, Bostr.13129s0108, Bostr.13129s0144, Bostr.13129s0236, Bostr.13129s0317, Bostr.13129s0333, Bostr.13129s0393, Bostr.13129s0421, Bostr.13129s0494,
Bostr.13129s0499, Bostr.13158s0022, Bostr.13158s0062, Bostr.13158s0153, Bostr.13158s0211, Bostr.13158s0238, Bostr.13175s0095, Bostr.13208s0047, Bostr.13404s0026, Bostr.13404s0074, Bostr.13671s0090, Bostr.13671s0210, Bostr.13671s0235, Bostr.13671s0240, Bostr.13671s0247, Bostr.13671s0301, Bostr.13671s0324, Bostr.13671s0325, Bostr.13671s0401, Bostr.13671s0418, Bostr.13671s0420, Bostr.13671s0421, Bostr.13671s0490, Bostr.13722s0002, Bostr.1460s0128,
Bostr.1460s0194, Bostr.15654s0083, Bostr.15697s0029, Bostr.15697s0030, Bostr.15697s0058, Bostr.15697s0122, Bostr.15697s0210, Bostr.15697s0268, Bostr.15697s0311, Bostr.15697s0354, Bostr.15697s0387, Bostr.15697s0418, Bostr.15774s0022, Bostr.15774s0027, Bostr.15774s0076, Bostr.15774s0084, Bostr.15774s0118, Bostr.15774s0130, Bostr.15774s0152, Bostr.15774s0155, Bostr.15774s0271, Bostr.15774s0278, Bostr.1601s0004, Bostr.16335s0004, Bostr.16335s0008,
Bostr.16335s0027, Bostr.16335s0030, Bostr.16335s0048, Bostr.17016s0018, Bostr.1774s0012, Bostr.18060s0001, Bostr.18351s0031, Bostr.18351s0071, Bostr.18351s0158, Bostr.18351s0225, Bostr.18351s0250, Bostr.18351s0293, Bostr.18351s0342, Bostr.18351s0354, Bostr.18473s0012, Bostr.18473s0216, Bostr.18473s0235, Bostr.18813s0002, Bostr.19046s0004, Bostr.19046s0012, Bostr.19046s0039, Bostr.19424s0042, Bostr.19424s0183, Bostr.19424s0286, Bostr.19424s0315,
Bostr.19424s0329, Bostr.19424s0341, Bostr.19424s0356, Bostr.19424s0430, Bostr.19424s0589, Bostr.19424s0593, Bostr.19424s0667, Bostr.19424s0699, Bostr.19424s0882, Bostr.19424s0912, Bostr.19424s0925, Bostr.19424s0950, Bostr.19424s1028, Bostr.19424s1054, Bostr.19427s0033, Bostr.20055s0021, Bostr.20055s0080, Bostr.20055s0081, Bostr.20129s0015, Bostr.20129s0062, Bostr.20129s0088, Bostr.20129s0109, Bostr.20129s0204, Bostr.20129s0216, Bostr.20129s0258,
Bostr.20129s0381, Bostr.20129s0383, Bostr.20129s0384, Bostr.20129s0389, Bostr.20129s0406, Bostr.20129s0461, Bostr.20129s0495, Bostr.2021s0028, Bostr.2021s0057, Bostr.2021s0094, Bostr.2021s0125, Bostr.20505s0046, Bostr.20505s0089, Bostr.20505s0135, Bostr.20505s0143, Bostr.20903s0039, Bostr.21132s0007, Bostr.21193s0001, Bostr.2128s0119, Bostr.2128s0146, Bostr.21554s0002, Bostr.22157s0029, Bostr.22157s0070, Bostr.22157s0073, Bostr.22157s0076,
Bostr.22157s0100, Bostr.22157s0158, Bostr.22252s0034, Bostr.22252s0045, Bostr.22252s0063, Bostr.22252s0074, Bostr.22252s0116, Bostr.22252s0138, Bostr.22252s0332, Bostr.23794s0044, Bostr.23794s0064, Bostr.23794s0093, Bostr.23794s0113, Bostr.23794s0139, Bostr.23794s0140, Bostr.23794s0149, Bostr.23794s0157, Bostr.23794s0173, Bostr.23794s0186, Bostr.23794s0310, Bostr.23794s0319, Bostr.23794s0450, Bostr.23794s0461, Bostr.23794s0528, Bostr.23794s0609,
Bostr.23794s0610, Bostr.23794s0618, Bostr.23794s0678, Bostr.23794s0705, Bostr.23794s0801, Bostr.2392s0037, Bostr.2392s0064, Bostr.23997s0012, Bostr.24145s0001, Bostr.24340s0020, Bostr.24513s0100, Bostr.24513s0207, Bostr.24513s0217, Bostr.25219s0009, Bostr.25219s0029, Bostr.25219s0039, Bostr.25219s0058, Bostr.25219s0074, Bostr.25219s0079, Bostr.25219s0141, Bostr.25219s0243, Bostr.25219s0433, Bostr.25463s0057, Bostr.25463s0075, Bostr.25463s0094,
Bostr.25463s0158, Bostr.25463s0159, Bostr.25463s0258, Bostr.25463s0296, Bostr.25463s0394, Bostr.25542s0084, Bostr.25542s0115, Bostr.25542s0131, Bostr.25542s0175, Bostr.2570s0045, Bostr.2570s0130, Bostr.2570s0175, Bostr.2570s0278, Bostr.25849s0002, Bostr.25849s0007, Bostr.25993s0001, Bostr.25993s0088, Bostr.25993s0150, Bostr.25993s0157, Bostr.25993s0209, Bostr.25993s0254, Bostr.25993s0266, Bostr.25993s0345, Bostr.25993s0390, Bostr.25993s0404,
Bostr.25993s0437, Bostr.25993s0470, Bostr.25993s0486, Bostr.25993s0529, Bostr.26028s0002, Bostr.2618s0014, Bostr.2618s0030, Bostr.26326s0025, Bostr.26326s0053, Bostr.26326s0057, Bostr.26326s0060, Bostr.26326s0082, Bostr.26326s0142, Bostr.26326s0149, Bostr.26326s0151, Bostr.26326s0153, Bostr.26527s0005, Bostr.26527s0051, Bostr.26527s0213, Bostr.26527s0223, Bostr.26527s0246, Bostr.26527s0278, Bostr.26527s0283, Bostr.26527s0422, Bostr.26527s0432,
Bostr.26675s0062, Bostr.26675s0099, Bostr.26675s0112, Bostr.26675s0117, Bostr.26675s0156, Bostr.26675s0229, Bostr.26675s0269, Bostr.26833s0017, Bostr.26833s0026, Bostr.26833s0034, Bostr.26833s0060, Bostr.26833s0067, Bostr.26833s0077, Bostr.26833s0098, Bostr.26833s0099, Bostr.26833s0113, Bostr.26833s0192, Bostr.26833s0386, Bostr.26833s0447, Bostr.26833s0448, Bostr.26833s0483, Bostr.26833s0515, Bostr.26833s0551, Bostr.26833s0624, Bostr.26833s0725,
Bostr.26833s0822, Bostr.26959s0025, Bostr.26959s0092, Bostr.26959s0105, Bostr.26959s0106, Bostr.26959s0177, Bostr.26959s0251, Bostr.26959s0281, Bostr.26959s0286, Bostr.26959s0305, Bostr.26959s0343, Bostr.26959s0385, Bostr.26959s0390, Bostr.26991s0001, Bostr.27205s0002, Bostr.27895s0111, Bostr.27895s0171, Bostr.27991s0006, Bostr.27991s0030, Bostr.27991s0065, Bostr.27991s0070, Bostr.27991s0088, Bostr.27991s0141, Bostr.27991s0163, Bostr.27991s0194,
Bostr.28243s0018, Bostr.28243s0026, Bostr.28625s0007, Bostr.28625s0034, Bostr.28625s0053, Bostr.28625s0065, Bostr.28625s0146, Bostr.28625s0313, Bostr.28794s0001, Bostr.28794s0022, Bostr.2902s0001, Bostr.2902s0002, Bostr.2902s0010, Bostr.2902s0012, Bostr.2902s0045, Bostr.2902s0114, Bostr.2902s0219, Bostr.2902s0243, Bostr.2902s0252, Bostr.2902s0258, Bostr.2902s0278, Bostr.2902s0298, Bostr.2902s0371, Bostr.2902s0372, Bostr.29044s0050,
Bostr.29044s0066, Bostr.29044s0097, Bostr.29174s0001, Bostr.29223s0012, Bostr.29223s0073, Bostr.29223s0157, Bostr.29223s0201, Bostr.29223s0206, Bostr.29223s0212, Bostr.29246s0024, Bostr.29268s0007, Bostr.29268s0010, Bostr.29505s0012, Bostr.29514s0020, Bostr.29827s0130, Bostr.29827s0215, Bostr.2983s0091, Bostr.2983s0152, Bostr.2983s0189, Bostr.29938s0004, Bostr.30057s0002, Bostr.30057s0006, Bostr.30057s0052, Bostr.30057s0054, Bostr.30057s0064,
Bostr.30057s0088, Bostr.30275s0022, Bostr.30275s0038, Bostr.30275s0058, Bostr.30275s0183, Bostr.30275s0274, Bostr.30275s0286, Bostr.30275s0354, Bostr.30275s0364, Bostr.30275s0401, Bostr.30275s0404, Bostr.30275s0454, Bostr.3053s0001, Bostr.3148s0093, Bostr.3148s0105, Bostr.3148s0108, Bostr.3148s0113, Bostr.3148s0145, Bostr.3148s0221, Bostr.3148s0230, Bostr.3148s0231, Bostr.3148s0255, Bostr.3148s0261, Bostr.3288s0001, Bostr.3288s0002,
Bostr.3288s0004, Bostr.3288s0019, Bostr.3288s0106, Bostr.3288s0107, Bostr.3288s0171, Bostr.3288s0178, Bostr.3359s0134, Bostr.3359s0168, Bostr.3359s0179, Bostr.3640s0005, Bostr.3640s0006, Bostr.3640s0142, Bostr.3640s0170, Bostr.3816s0001, Bostr.3877s0018, Bostr.3877s0042, Bostr.4485s0011, Bostr.4824s0052, Bostr.4824s0061, Bostr.4824s0066, Bostr.5022s0030, Bostr.5022s0065, Bostr.5325s0052, Bostr.5325s0097, Bostr.5325s0103,
Bostr.5342s0006, Bostr.5763s0061, Bostr.5763s0080, Bostr.5763s0086, Bostr.6192s0009, Bostr.6251s0031, Bostr.6251s0052, Bostr.6758s0019, Bostr.6864s0010, Bostr.6864s0070, Bostr.6864s0196, Bostr.6864s0218, Bostr.7128s0015, Bostr.7128s0019, Bostr.7128s0031, Bostr.7128s0076, Bostr.7128s0291, Bostr.7128s0292, Bostr.7128s0310, Bostr.7128s0329, Bostr.7128s0433, Bostr.7128s0434, Bostr.7128s0476, Bostr.7128s0477, Bostr.7128s0489,
Bostr.7128s0508, Bostr.7128s0541, Bostr.7128s0617, Bostr.7128s0661, Bostr.7199s0001, Bostr.7200s0041, Bostr.7200s0110, Bostr.7200s0142, Bostr.7305s0035, Bostr.7305s0036, Bostr.7365s0035, Bostr.7867s0007, Bostr.7867s0042, Bostr.7867s0052, Bostr.7867s0130, Bostr.7867s0241, Bostr.7867s0242, Bostr.7867s0304, Bostr.7867s0316, Bostr.7867s0351, Bostr.7867s0362, Bostr.7867s0462, Bostr.7867s0468, Bostr.7867s0527, Bostr.7867s0564,
Bostr.7867s0610, Bostr.7867s0623, Bostr.7867s0624, Bostr.7867s0710, Bostr.7867s0732, Bostr.7867s0804, Bostr.7867s0811, Bostr.7867s0934, Bostr.7867s0939, Bostr.7867s1024, Bostr.7867s1059, Bostr.7867s1114, Bostr.7867s1127, Bostr.7867s1158, Bostr.7867s1233, Bostr.7867s1264, Bostr.7867s1302, Bostr.7867s1304, Bostr.7867s1358, Bostr.7867s1409, Bostr.7867s1415, Bostr.7867s1490, Bostr.7867s1583, Bostr.7867s1620, Bostr.7903s0009,
Bostr.7903s0028, Bostr.7903s0045, Bostr.7903s0077, Bostr.7903s0155, Bostr.8169s0050, Bostr.8819s0017, Bostr.9345s0029, Bostr.9345s0030, Bostr.9345s0039, Bostr.9345s0071, Bostr.9638s0013, Bostr.9638s0038, Bostr.9686s0004, Bostr.9741s0014
